# Agrobacterium pusense CFBP5875

Carbohydrate-active enzymes of this genome, by CAZy family (locus or protein name [GenBank protein]).
Taxonomy ID: 648995
Lineage: cellular organisms; Bacteria; Pseudomonadati; Pseudomonadota; Alphaproteobacteria; Hyphomicrobiales; Rhizobiaceae; Rhizobium/Agrobacterium group; Agrobacterium
Glycoside Hydrolases (GH) in 46 proteins; GlycosylTransferases (GT) in 52 proteins; Polysaccharide Lyases (PL) in 1 proteins; Carbohydrate Esterases (CE) in 4 proteins; Carbohydrate-Binding Modules (CBM) in 8 proteins

GH1
  CFBP5875_15230 [QCL86012.1]
GH2
  CFBP5875_11295 [QCL85076.1]
GH3
  CFBP5875_07140 (NagZ) [QCL84353.1]
GH4
  CFBP5875_22420 [QCL87297.1]
  CFBP5875_22445 [QCL87302.1]
GH8
  CFBP5875_21510 [QCL87133.1]
GH10
  CFBP5875_10195 [QCL84890.1]
GH13
  CFBP5875_01185 [QCL83307.1]
  CFBP5875_09885 [QCL84834.1]
  CFBP5875_18745 (AmyA) [QCL86648.1]
GH16
  CFBP5875_19780 [QCL86832.1]
  CFBP5875_16695 [QCL86280.1]
GH19
  CFBP5875_03360 [QCL83687.1]
GH20
  CFBP5875_11400 [QCL85094.1]
GH23
  CFBP5875_03840 [QCL85664.1]
  CFBP5875_14340 [QCL87445.1]
  CFBP5875_08975 [QCL84672.1]
  CFBP5875_09000 [QCL85743.1]
GH25
  CFBP5875_13710 [QCL85507.1]
  CFBP5875_09015 [QCL84677.1]
GH26
  CFBP5875_21485 [QCL87129.1]
GH28
  CFBP5875_22020 [QCL87225.1]
  CFBP5875_14540 [QCL85887.1]
GH31
  CFBP5875_21610 [QCL87151.1]
GH32
  CFBP5875_03315 [QCL83679.1]
GH33
  CFBP5875_19045 [QCL86699.1]
GH51
  CFBP5875_14420 [QCL85865.1]
GH88
  CFBP5875_23520 [QCL87598.1]
GH102
  CFBP5875_12635 [QCL85320.1]
GH103
  CFBP5875_09020 [QCL84678.1]
  CFBP5875_10840 [QCL85000.1]
  CFBP5875_17500 [QCL86428.1]
  CFBP5875_13040 [QCL85390.1]
GH105
  CFBP5875_14535 [QCL85886.1]
  CFBP5875_22025 [QCL87226.1]
GH108
  CFBP5875_01345 [QCL83337.1]
GH144
  CFBP5875_20495 (fragment) [QCL87516.1]
GH154
  CFBP5875_14440 [QCL85869.1]
GHnc
  CFBP5875_01075 [QCL85613.1]
  CFBP5875_10625 [QCL84961.1]
GT1
  CFBP5875_11370 [QCL85089.1]
  CFBP5875_11380 [QCL85090.1]
GT2
  CFBP5875_21500 (BcsA) [QCL87131.1]
  CFBP5875_09500 [QCL84763.1]
  CFBP5875_00595 [QCL85602.1]
  CFBP5875_21475 [QCL87127.1]
  CFBP5875_19200 [QCL86725.1]
  CFBP5875_19765 [QCL86829.1]
  CFBP5875_10200 [QCL84891.1]
  CFBP5875_19760 [QCL86828.1]
  CFBP5875_19770 [QCL86830.1]
  CFBP5875_19805 [QCL86837.1]
  CFBP5875_10205 [QCL84892.1]
  CFBP5875_16615 [QCL86266.1]
  CFBP5875_17705 [QCL86467.1]
  CFBP5875_19795 [QCL86835.1]
GT4
  CFBP5875_16675 [QCL86278.1]
  CFBP5875_21680 [QCL87164.1]
  CFBP5875_16670 [QCL86277.1]
  CFBP5875_16625 [QCL86268.1]
  CFBP5875_11335 [QCL85083.1]
  CFBP5875_01810 [QCL83420.1]
  CFBP5875_05100 [QCL83988.1]
  CFBP5875_09320 [QCL84731.1]
  CFBP5875_22075 [QCL87233.1]
  CFBP5875_16665 [QCL86276.1]
  CFBP5875_09895 [QCL84835.1]
  CFBP5875_11375 (fragment) [QCL85780.1]
GT5
  CFBP5875_19880 (GlgA) [QCL86849.1]
  CFBP5875_22900 (GlgA) [QCL87385.1]
GT9
  CFBP5875_22100 (fragment) [QCL87238.1]
GT19
  CFBP5875_05825 [QCL84119.1]
GT21
  CFBP5875_07635 [QCL84437.1]
GT25
  CFBP5875_08755 [QCL85737.1]
  CFBP5875_07595 [QCL84431.1]
GT26
  CFBP5875_10215 [QCL85761.1]
GT28
  CFBP5875_08910 (MurG) [QCL84660.1]
GT30
  CFBP5875_02010 [QCL83455.1]
GT32
  CFBP5875_11345 [QCL85779.1]
  CFBP5875_02770 [QCL83584.1]
GT35
  CFBP5875_19895 [QCL86852.1]
GT51
  CFBP5875_12025 (MtgA) [QCL85213.1]
  CFBP5875_17070 (PbpC) [QCL86350.1]
  CFBP5875_03245 [QCL85646.1]
  CFBP5875_13100 [QCL85399.1]
  CFBP5875_05600 [QCL84080.1]
GT84+GH189+GH94
  CFBP5875_12070 [QCL85222.1]
GT119
  CFBP5875_08915 (FtsW) [QCL84661.1]
GT121
  CFBP5875_00610 [QCL83208.1]
GTnc
  CFBP5875_02145 [QCL83480.1]
  CFBP5875_01150 (fragment) [QCL83300.1]
  CFBP5875_19775 [QCL86831.1]
PL15
  CFBP5875_18415 [QCL86597.1]
CE4
  CFBP5875_10040 (PuuE) [QCL84861.1]
  CFBP5875_10460 [QCL84932.1]
CE9
  CFBP5875_11460 (NagA) [QCL85105.1]
CE11
  CFBP5875_08865 [QCL84652.1]
CBM48+GH13
  CFBP5875_19870 (GlgX) [QCL86847.1]
  CFBP5875_19890 (GlgB) [QCL86851.1]
  CFBP5875_20575 (GlgX) [QCL86967.1]
  CFBP5875_22890 (TreZ) [QCL87383.1]
CBM50
  CFBP5875_04050 [QCL83798.1]
  CFBP5875_12775 (LysM) [QCL85346.1]
  CFBP5875_17460 [QCL86421.1]
CBM50+CBM50
  CFBP5875_07095 [QCL84345.1]